A KEGG organism pathway
Organism: Yersinia aleksiciae (Prokaryotes > Bacteria > Enterobacteria > Yersinia)
The steps and any description are KEGG's general ones. This genome's genes are matched to them by orthology.

Reactions
- D-Glucose 1-phosphate => dTDP-glucose. dTTP + D-Glucose 1-phosphate <=> Diphosphate + dTDP-glucose (R02328, EC 2.7.7.24). Catalysed by glucose-1-phosphate thymidylyltransferase: ACZ76_10085.
- dTDP-glucose => dTDP-4-oxo-6-deoxy-D-glucose. dTDP-glucose <=> dTDP-4-oxo-6-deoxy-D-glucose + H2O (R06513, EC 4.2.1.46). Catalysed by dTDP-glucose 4,6-dehydratase: ACZ76_10080.

Name of this pathway: Acarbose and validamycin biosynthesis - Yersinia aleksiciae
KEGG pathway yak00525
Class: Metabolism > Biosynthesis of other secondary metabolites
